One subsystem of EMBL GEMs Carboxydocella sporoproducens DSM 16521, a genome-scale metabolic model of Carboxydocella sporoproducens DSM 16521: 23 reactions and 23 genes.
The model file names no subsystems; reactions are grouped by the subsystem or pathway that their identifiers have in BiGG, VMH, KEGG or MetaCyc, so a group may be only a fragment of its pathway.

1. Adenylosuccinate synthase, EC 6.3.4.4
   L-Aspartate + GTP + IMP → N6-(1,2-Dicarboxyethyl)-AMP + GDP + 2 H+ + Phosphate  (cytosol)
   Genes: WP_078666550.1

2. Adenylsuccinate lyase, EC 4.3.2.2
   N6-(1,2-Dicarboxyethyl)-AMP ⇌ AMP + Fumarate  (cytosol)
   Genes: WP_078665655.1 or WP_078666551.1

3. Adenylosuccinate lyase, EC 4.3.2.2
   (S)-2-[5-Amino-1-(5-phospho-D-ribosyl)imidazole-4-carboxamido]succinate ⇌ 5-Amino-1-(5-Phospho-D-ribosyl)imidazole-4-carboxamide + Fumarate  (cytosol)
   Genes: WP_078665655.1 or WP_078666551.1

4. Phosphoribosylaminoimidazolecarboxamide formyltransferase, EC 2.1.2.3
   10-Formyltetrahydrofolate + 5-Amino-1-(5-Phospho-D-ribosyl)imidazole-4-carboxamide ⇌ 5-Formamido-1-(5-phospho-D-ribosyl)imidazole-4-carboxamide + 5,6,7,8-Tetrahydrofolate  (cytosol)
   Genes: WP_078665660.1

5. IMP cyclohydrolase, EC 3.5.4.10
   H2O + IMP ⇌ 5-Formamido-1-(5-phospho-D-ribosyl)imidazole-4-carboxamide  (cytosol)
   Genes: WP_078665660.1

6. Phosphoribosylglycinamide formyltransferase, EC 2.1.2.2
   10-Formyltetrahydrofolate + N1-(5-Phospho-D-ribosyl)glycinamide ⇌ N2-Formyl-N1-(5-phospho-D-ribosyl)glycinamide + H+ + 5,6,7,8-Tetrahydrofolate  (cytosol)
   Genes: WP_078665659.1

7. Phosphoribosylformylglycinamidine synthase, EC 6.3.5.3
   ATP + N2-Formyl-N1-(5-phospho-D-ribosyl)glycinamide + L-Glutamine + H2O → ADP + 2-(Formamido)-N1-(5-phospho-D-ribosyl)acetamidine + L-Glutamate + H+ + Phosphate  (cytosol)
   Genes: WP_078665652.1

8. Phosphoribosylaminoimidazole synthase, EC 6.3.3.1
   ATP + 2-(Formamido)-N1-(5-phospho-D-ribosyl)acetamidine → ADP + 5-amino-1-(5-phospho-D-ribosyl)imidazole + 2 H+ + Phosphate  (cytosol)
   Genes: WP_078665658.1

9. Phosphoribosylaminoimidazole carboxylase, EC 6.3.4.18
   5-amino-1-(5-phospho-D-ribosyl)imidazole + ATP + Bicarbonate → 5-phosphoribosyl-5-carboxyaminoimidazole + ADP + H+ + Phosphate  (cytosol)
   Genes: WP_078666232.1

10. Phosphoribosylaminoimidazole carboxylase (mutase rxn), EC 5.4.99.18
   5-amino-1-(5-phospho-D-ribosyl)imidazole-4-carboxylate ⇌ 5-phosphoribosyl-5-carboxyaminoimidazole  (cytosol)
   Genes: WP_078666232.1

11. Aspartate carbamoyltransferase, EC 2.1.3.2
   L-Aspartate + Carbamoyl phosphate → N-Carbamoyl-L-aspartate + H+ + Phosphate  (cytosol)
   Genes: WP_078664863.1

12. Dihydroorotase, EC 3.5.2.3
   (S)-Dihydroorotate + H2O ⇌ N-Carbamoyl-L-aspartate + H+  (cytosol)
   Genes: WP_078664862.1

13. CTP synthase (glutamine), EC 6.3.4.2
   ATP + L-Glutamine + H2O + UTP → ADP + CTP + L-Glutamate + 2 H+ + Phosphate  (cytosol)
   Genes: WP_078665381.1

14. Dihydroorotic acid (menaquinone-8)
   (S)-Dihydroorotate + Menaquinone 8 → Menaquinol 8 + Orotate  (cytosol)
   Genes: WP_078664858.1 and WP_078664859.1

15. Orotate phosphoribosyltransferase, EC 2.4.2.10
   Orotidine 5'-phosphate + Diphosphate ⇌ Orotate + 5-Phospho-alpha-D-ribose 1-diphosphate  (cytosol)
   Genes: WP_078664856.1

16. Glutamine phosphoribosyldiphosphate amidotransferase, EC 2.4.2.14
   L-Glutamine + H2O + 5-Phospho-alpha-D-ribose 1-diphosphate → L-Glutamate + Diphosphate + 5-Phospho-beta-D-ribosylamine  (cytosol)
   Genes: WP_078665657.1

17. Phosphoribosylglycinamide synthase, EC 6.3.4.13
   ATP + Glycine + 5-Phospho-beta-D-ribosylamine ⇌ ADP + N1-(5-Phospho-D-ribosyl)glycinamide + H+ + Phosphate  (cytosol)
   Genes: WP_078666711.1

18. IMP dehydrogenase, EC 1.1.1.205
   H2O + IMP + NAD+ → H+ + NADH + Xanthosine 5'-phosphate  (cytosol)
   Genes: WP_078664418.1 or WP_078666021.1

19. GMP synthase, EC 6.3.5.2
   ATP + Ammonium + Xanthosine 5'-phosphate → AMP + GMP + 2 H+ + Diphosphate  (cytosol)
   Genes: WP_078665643.1

20. Guanylate kinase  GMPdATP, EC 2.7.4.8
   DATP + GMP ⇌ DADP + GDP  (cytosol)
   Genes: WP_078664831.1

21. GMP synthase, EC 6.3.5.2
   ATP + L-Glutamine + H2O + Xanthosine 5'-phosphate → AMP + L-Glutamate + GMP + 2 H+ + Diphosphate  (cytosol)
   Genes: WP_078665643.1

22. Orotidine-5'-phosphate decarboxylase, EC 4.1.1.23
   H+ + Orotidine 5'-phosphate → CO2 + UMP  (cytosol)
   Genes: WP_078664857.1

23. Phosphoribosylaminoimidazolesuccinocarboxamide synthase, EC 6.3.2.6
   5-amino-1-(5-phospho-D-ribosyl)imidazole-4-carboxylate + L-Aspartate + ATP → (S)-2-[5-Amino-1-(5-phospho-D-ribosyl)imidazole-4-carboxamido]succinate + ADP + H+ + Phosphate  (cytosol)
   Genes: WP_078665656.1 or WP_078665966.1

Subsystem: Purine and Pyrimidine Biosynthesis